Malonyl-CoA biosynthesis in Gordonia asplenii

Class: Lipid metabolism. Proteins placed by automatic annotation (unreviewed entries).

Other members. Genes: HH308_21585 (A0A848L016)
